Organism: Homo sapiens

Components:
- RNASE2 (Non-secretory ribonuclease, UniProt P10153)
- RNH1 (Ribonuclease inhibitor, UniProt P13489)
- HOXA6 (Homeobox protein Hox-A6, UniProt P31267)
- HOXA4 (Homeobox protein Hox-A4, UniProt Q00056)
- ILKAP (Integrin-linked kinase-associated serine/threonine phosphatase 2C, UniProt Q9H0C8)
- ZNF282 (Zinc finger protein 282, UniProt Q9UDV7)

hu.MAP: huMAP3_08890.1
Evidence: machine learning method evidence used in automatic assertion (ECO:0008004)

Complex: Predicted complex HOXA4-HOXA6-ILKAP-RNASE2 and others
Complex Portal accession: CPX-20315